Selenocysteinyl-tRNA(Sec) biosynthesis in Avibacterium avium

Class: Aminoacyl-tRNA biosynthesis. Proteins placed by automatic annotation (unreviewed entries).

Sub-pathway: L-seryl-tRNA(Sec) from L-serine and tRNA(Sec)
Step 1 of 1: serine--tRNA ligase (EC 6.1.1.11). Genes: serS (NCTC11297_01815, A0A379AT12)
  tRNA(Sec) + L-serine + ATP = L-seryl-tRNA(Sec) + AMP + diphosphate + H(+) [RHEA:42580]
  tRNA(Ser) + L-serine + ATP = L-seryl-tRNA(Ser) + AMP + diphosphate + H(+) [RHEA:12292]

Sub-pathway: selenocysteinyl-tRNA(Sec) from L-seryl-tRNA(Sec) (bacterial route)
Step 1 of 1: L-seryl-tRNA(Sec) selenium transferase (EC 2.9.1.1). Genes: selA (NCTC11297_00555, A0A379APK4)
  L-seryl-tRNA(Sec) + selenophosphate + H(+) = L-selenocysteinyl-tRNA(Sec) + phosphate [RHEA:22728]
